Tricarboxylic acid cycle in Candida dubliniensis CD36

Class: Carbohydrate metabolism. Proteins placed by automatic annotation (unreviewed entries).

Sub-pathway: succinate from succinyl-CoA (ligase route)
Step 1 of 1: succinate--CoA ligase (ADP-forming) (EC 6.2.1.5). Genes: Cd36_01550 (B9W6W1), Cd36_32310 (B9WM81)
  succinate + ATP + CoA = succinyl-CoA + ADP + phosphate [RHEA:17661]

Sub-pathway: fumarate from succinate (eukaryal route)
Step 1 of 1: succinate dehydrogenase (EC 1.3.5.1). Genes: Cd36_05000 (B9W7U5), Cd36_46090 (B9WF19), Cd36_30410 (B9WLU4)
  a quinone + succinate = fumarate + a quinol [RHEA:40523]
